One subsystem of AGORA2 Bifidobacterium indicum LMG 11587 DSM 20214, a genome-scale metabolic model of Bifidobacterium indicum LMG 11587 DSM 20214, version 2.01: 8 reactions and 8 genes.

1. D-Fructose 1-Phosphate D-Glyceraldehyde-3-Phosphate-Lyase, EC 4.1.2.13
   D-Fructose 1-phosphate ⇌ Dihydroxyacetone phosphate + D-Glyceraldehyde  (cytosol)
   Genes: BINDI_RS06850

2. Mannose-1-Phosphate Guanylyltransferase (GDP), EC 2.7.7.22
   GDP + H+ + D-Mannose 1-phosphate → GDP-alpha-D-mannose(2-) + phosphate  (cytosol)
   Genes: BINDI_RS01345

3. Mannose-6-Phosphate Isomerase, EC 5.3.1.8
   D-Mannose 6-phosphate ⇌ D-Fructose 6-phosphate  (cytosol)
   Genes: BINDI_RS05255

4. D-Fructose-6-phosphate D-erythrose-4-phosphate-lyase, EC 4.1.2.22
   D-Fructose 6-phosphate + phosphate → Acetyl phosphate + D-Erythrose 4-phosphate + H2O  (cytosol)
   Genes: BINDI_RS03760

5. Alpha-galactosidase (EC 3.2.1.22)
   H2O + mannotriose (beta-1,4) ⇌ D-Galactose + Melibiose  (cytosol)
   Genes: BINDI_RS00235

6. D-Sorbitol Dehydrogenase (D-Fructose Producing), EC 1.1.1.14, 1.1.1.15
   NAD+ + D-glucitol → D-Fructose + H+ + NADH  (cytosol)
   Genes: BINDI_RS06735

7. Hexokinase (D-Fructose:ATP), EC 2.7.1.1, 2.7.1.4
   ATP + D-Fructose → ADP + D-Fructose 6-phosphate + H+  (cytosol)
   Genes: BINDI_RS02185

8. xylose isomerase, EC 5.3.1.5
   D-glucose ⇌ D-Fructose  (cytosol)
   Genes: BINDI_RS02195

Genes: BINDI_RS03760, BINDI_RS06850, BINDI_RS02185, BINDI_RS01345, BINDI_RS05255, BINDI_RS00235, BINDI_RS06735, BINDI_RS02195

Subsystem: Fructose and mannose metabolism